UDP-alpha-D-glucuronate biosynthesis in Cytobacillus horneckiae

Class: Nucleotide-sugar biosynthesis. Proteins placed by automatic annotation (unreviewed entries).

Sub-pathway: UDP-alpha-D-glucuronate from UDP-alpha-D-glucose
Step 1 of 1: UDP-glucose 6-dehydrogenase (EC 1.1.1.22). Genes: CWS20_14180 (A0A2N0ZFT9)
  UDP-alpha-D-glucose + 2 NAD(+) + H2O = UDP-alpha-D-glucuronate + 2 NADH + 3 H(+) [RHEA:23596]
